Organism: Virgibacillus pantothenticus. Proteins placed by automatic annotation (unreviewed entries).

Sub-pathway: L-glutamate 5-semialdehyde from L-glutamate
Step 1 of 2: glutamate 5-kinase (EC 2.7.2.11). Genes: proB (AFK71_03255, A0A0L0QT04)
  L-glutamate + ATP = L-glutamyl 5-phosphate + ADP [RHEA:14877]
Step 2 of 2: glutamate-5-semialdehyde dehydrogenase (EC 1.2.1.41). Genes: proA (AFK71_03260, A0A0L0QTD3)
  L-glutamate 5-semialdehyde + phosphate + NADP(+) = L-glutamyl 5-phosphate + NADPH + H(+) [RHEA:19541]

Sub-pathway: L-glutamate 5-semialdehyde from L-ornithine
Step 1 of 1: ornithine aminotransferase (EC 2.6.1.13). Genes: rocD (AFK71_04150, A0A0L0QU06)
  a 2-oxocarboxylate + L-ornithine = L-glutamate 5-semialdehyde + an L-alpha-amino acid [RHEA:13877]

Sub-pathway: L-proline from L-glutamate 5-semialdehyde
Step 1 of 1: pyrroline-5-carboxylate reductase (EC 1.5.1.2). Genes: proC (AFK71_05515, A0A0L0QRC7)
  L-proline + NAD(+) = (S)-1-pyrroline-5-carboxylate + NADH + 2 H(+) [RHEA:14105]
  L-proline + NADP(+) = (S)-1-pyrroline-5-carboxylate + NADPH + 2 H(+) [RHEA:14109]

Pathway: L-proline biosynthesis (amino-acid biosynthesis) in Virgibacillus pantothenticus.
